One subsystem of Haecon_GEMv04 (haecon-GEM), a genome-scale metabolic model of Haemonchus contortus: 37 reactions and 5 genes.

- chondroitin sulfate A (GalNAc4S-GlcA) proteoglycan + H2O → [protein]-L-serine + chondroitin sulfate A (GalNAc4S-GlcA), free chain in the lysosome. MAR07501, no gene assigned.
- chondroitin sulfate A (GalNAc4S-GlcA), free chain + 2 H2O → chondroitin sulfate A (GalNAc4S-GlcA), degradation product 2 + H+ + N-acetylgalactosamine + sulfate in the lysosome. MAR07503 (EC 3.2.1.35, 3.2.1.52), encoded by V3C99_012647 or V3C99_014236 or V3C99_014237.
- chondroitin sulfate A (GalNAc4S-GlcA), degradation product 2 + H2O → chondroitin sulfate A (GalNAc4S-GlcA), degradation product 3 + glucuronate in the lysosome. MAR07505 (EC 3.2.1.31), encoded by V3C99_003803.
- chondroitin sulfate A (GalNAc4S-GlcA), degradation product 1 + H2O → chondroitin sulfate A (GalNAc4S-GlcA), degradation product 2 + N-acetylgalactosamine in the lysosome. MAR07504 (EC 3.2.1.52), encoded by V3C99_014236 or V3C99_014237.
- chondroitin sulfate A (GalNAc4S-GlcA), degradation product 4 + H2O → chondroitin sulfate A (GalNAc4S-GlcA), degradation product 5 + N-acetylgalactosamine in the lysosome. MAR07507 (EC 3.2.1.35, 3.2.1.52), encoded by V3C99_012647 or V3C99_014236 or V3C99_014237.
- chondroitin sulfate A (GalNAc4S-GlcA), degradation product 5 + 4 H2O → D-xylose + 2 galactose + glucuronate + H+ + sulfate in the lysosome. MAR07508, no gene assigned.
- chondroitin sulfate B - dermatan sulfate (IdoA2S-GalNAc4S) proteoglycan + H2O → [protein]-L-serine + chondroitin sulfate B - dermatan sulfate (IdoA2S-GalNAc4S), free chain in the lysosome. MAR07513, no gene assigned.
- chondroitin sulfate B - dermatan sulfate (IdoA2S-GalNAc4S), free chain + 2 H2O → chondroitin sulfate B - dermatan sulfate (IdoA2S-GalNAc4S), degradation product 2 + H+ + N-acetylgalactosamine + sulfate in the lysosome. MAR07515 (EC 3.2.1.35, 3.2.1.52), encoded by V3C99_012647 or V3C99_014236 or V3C99_014237.
- chondroitin sulfate B - dermatan sulfate (IdoA2S-GalNAc4S), degradation product 1 + H2O → chondroitin sulfate B - dermatan sulfate (IdoA2S-GalNAc4S), degradation product 2 + N-acetylgalactosamine in the lysosome. MAR07516 (EC 3.2.1.52), encoded by V3C99_014236 or V3C99_014237.
- chondroitin sulfate C (GalNAc6S-GlcA) proteoglycan + H2O → [protein]-L-serine + chondroitin sulfate C (GalNAc6S-GlcA), free chain in the lysosome. MAR07525, no gene assigned.
- chondroitin sulfate C (GalNAc6S-GlcA), free chain + H2O → chondroitin sulfate C (GalNAc6S-GlcA), degradation product 1 + H+ + sulfate in the lysosome. MAR07526 (EC 3.1.6.4, 3.2.1.18, 3.2.1.23, 3.4.16.5), encoded by V3C99_008085.
- chondroitin sulfate C (GalNAc6S-GlcA), degradation product 1 + H2O → chondroitin sulfate C (GalNAc6S-GlcA), degradation product 2 + N-acetylgalactosamine in the lysosome. MAR07528 (EC 3.2.1.52), encoded by V3C99_014236 or V3C99_014237.
- chondroitin sulfate C (GalNAc6S-GlcA), degradation product 2 + H2O → chondroitin sulfate C (GalNAc6S-GlcA), degradation product 3 + glucuronate in the lysosome. MAR07529 (EC 3.2.1.31), encoded by V3C99_003803.
- chondroitin sulfate C (GalNAc6S-GlcA), degradation product 3 + H2O → chondroitin sulfate C (GalNAc6S-GlcA), degradation product 4 + H+ + sulfate in the lysosome. MAR07530 (EC 3.1.6.4, 3.2.1.18, 3.2.1.23, 3.4.16.5), encoded by V3C99_008085.
- chondroitin sulfate C (GalNAc6S-GlcA), degradation product 4 + H2O → chondroitin sulfate C (GalNAc6S-GlcA), degradation product 5 + N-acetylgalactosamine in the lysosome. MAR07532 (EC 3.2.1.52), encoded by V3C99_014236 or V3C99_014237.
- chondroitin sulfate C (GalNAc6S-GlcA), degradation product 5 + 4 H2O → D-xylose + 2 galactose + glucuronate + H+ + sulfate in the lysosome. MAR07533, no gene assigned.
- chondroitin sulfate C (GalNAc6S-GlcA), degradation product 3 + 2 H2O → chondroitin sulfate C (GalNAc6S-GlcA), degradation product 5 + H+ + N-acetylgalactosamine + sulfate in the lysosome. MAR07531 (EC 3.2.1.52), encoded by V3C99_014236 or V3C99_014237.
- chondroitin sulfate C (GalNAc6S-GlcA), free chain + 2 H2O → chondroitin sulfate C (GalNAc6S-GlcA), degradation product 2 + H+ + N-acetylgalactosamine + sulfate in the lysosome. MAR07527 (EC 3.2.1.52), encoded by V3C99_014236 or V3C99_014237.
- chondroitin sulfate D (GlcNAc6S-GlcA2S) proteoglycan + H2O → [protein]-L-serine + chondroitin sulfate D (GlcNAc6S-GlcA2S), free chain in the lysosome. MAR07541, no gene assigned.
- chondroitin sulfate D (GlcNAc6S-GlcA2S), free chain + H2O → chondroitin sulfate D (GlcNAc6S-GlcA2S), degradation product 1 + H+ + sulfate in the lysosome. MAR07542 (EC 3.1.6.4, 3.2.1.18, 3.2.1.23, 3.4.16.5), encoded by V3C99_008085.
- chondroitin sulfate D (GlcNAc6S-GlcA2S), degradation product 1 + H2O → chondroitin sulfate D (GlcNAc6S-GlcA2S), degradation product 2 + N-acetylgalactosamine in the lysosome. MAR07544 (EC 3.2.1.52), encoded by V3C99_014236 or V3C99_014237.
- chondroitin sulfate D (GlcNAc6S-GlcA2S), degradation product 2 + H2O → chondroitin sulfate D (GlcNAc6S-GlcA2S), degradation product 3 + H+ + sulfate in the lysosome. MAR07545, no gene assigned.
- chondroitin sulfate D (GlcNAc6S-GlcA2S), degradation product 3 + H2O → chondroitin sulfate D (GlcNAc6S-GlcA2S), degradation product 4 + glucuronate in the lysosome. MAR07546 (EC 3.2.1.31), encoded by V3C99_003803.
- chondroitin sulfate D (GlcNAc6S-GlcA2S), degradation product 4 + H2O → chondroitin sulfate D (GlcNAc6S-GlcA2S), degradation product 5 + H+ + sulfate in the lysosome. MAR07547 (EC 3.1.6.4, 3.2.1.18, 3.2.1.23, 3.4.16.5), encoded by V3C99_008085.
- chondroitin sulfate D (GlcNAc6S-GlcA2S), degradation product 5 + H2O → chondroitin sulfate D (GlcNAc6S-GlcA2S), degradation product 6 + N-acetylgalactosamine in the lysosome. MAR07549 (EC 3.2.1.52), encoded by V3C99_014236 or V3C99_014237.
- chondroitin sulfate D (GlcNAc6S-GlcA2S), degradation product 6 + H2O → chondroitin sulfate C (GalNAc6S-GlcA), degradation product 5 + H+ + sulfate in the lysosome. MAR07550, no gene assigned.
- chondroitin sulfate D (GlcNAc6S-GlcA2S), degradation product 4 + 2 H2O → chondroitin sulfate D (GlcNAc6S-GlcA2S), degradation product 6 + H+ + N-acetylgalactosamine + sulfate in the lysosome. MAR07548 (EC 3.2.1.52), encoded by V3C99_014236 or V3C99_014237.
- chondroitin sulfate D (GlcNAc6S-GlcA2S), free chain + 2 H2O → chondroitin sulfate D (GlcNAc6S-GlcA2S), degradation product 2 + H+ + N-acetylgalactosamine + sulfate in the lysosome. MAR07543 (EC 3.2.1.52), encoded by V3C99_014236 or V3C99_014237.
- chondroitin sulfate E (GalNAc4,6diS-GlcA) proteoglycan + H2O → [protein]-L-serine + chondroitin sulfate E (GalNAc4,6diS-GlcA), free chain in the lysosome. MAR07557, no gene assigned.
- chondroitin sulfate E (GalNAc4,6diS-GlcA), free chain + 3 H2O → chondroitin sulfate E (GalNAc4,6diS-GlcA), degradation product 3 + 2 H+ + N-acetylgalactosamine + 2 sulfate in the lysosome. MAR07559 (EC 3.2.1.35, 3.2.1.52), encoded by V3C99_012647 or V3C99_014236 or V3C99_014237.
- chondroitin sulfate E (GalNAc4,6diS-GlcA), degradation product 3 + H2O → chondroitin sulfate E (GalNAc4,6diS-GlcA), degradation product 4 + glucuronate in the lysosome. MAR07562 (EC 3.2.1.31), encoded by V3C99_003803.
- chondroitin sulfate E (GalNAc4,6diS-GlcA), degradation product 4 + 3 H2O → chondroitin sulfate E (GalNAc4,6diS-GlcA), degradation product 7 + 2 H+ + N-acetylgalactosamine + 2 sulfate in the lysosome. MAR07563 (EC 3.2.1.52), encoded by V3C99_014236 or V3C99_014237.
- chondroitin sulfate E (GalNAc4,6diS-GlcA), degradation product 7 + 5 H2O → D-xylose + 2 galactose + glucuronate + 2 H+ + 2 sulfate in the lysosome. MAR07567, no gene assigned.
- chondroitin sulfate E (GalNAc4,6diS-GlcA), degradation product 1 + H2O → chondroitin sulfate E (GalNAc4,6diS-GlcA), degradation product 2 + H+ + sulfate in the lysosome. MAR07560 (EC 3.1.6.4, 3.2.1.18, 3.2.1.23, 3.4.16.5), encoded by V3C99_008085.
- chondroitin sulfate E (GalNAc4,6diS-GlcA), degradation product 2 + H2O → chondroitin sulfate E (GalNAc4,6diS-GlcA), degradation product 3 + N-acetylgalactosamine in the lysosome. MAR07561 (EC 3.2.1.52), encoded by V3C99_014236 or V3C99_014237.
- chondroitin sulfate E (GalNAc4,6diS-GlcA), degradation product 5 + H2O → chondroitin sulfate E (GalNAc4,6diS-GlcA), degradation product 6 + H+ + sulfate in the lysosome. MAR07565 (EC 3.4.16.5, 3.2.1.35, 3.1.6.4, 3.2.1.23), encoded by V3C99_008085 or V3C99_012647.
- chondroitin sulfate E (GalNAc4,6diS-GlcA), degradation product 6 + H2O → chondroitin sulfate E (GalNAc4,6diS-GlcA), degradation product 7 + N-acetylgalactosamine in the lysosome. MAR07566 (EC 3.2.1.52), encoded by V3C99_014236 or V3C99_014237.

Genes: V3C99_012647, V3C99_014236, V3C99_014237, V3C99_003803, V3C99_008085

Subsystem: Chondroitin sulfate degradation